A KEGG organism pathway
Organism: Tenebrio molitor (yellow mealworm) (Eukaryotes > Animals > Insects > Coleoptera)
The steps and any description are KEGG's general ones. This genome's genes are matched to them by orthology.
Only part of this genome's gene assignments is listed here.

Genes:
  138140660: small subunit ribosomal RNA [K01979]
  138140662: small subunit ribosomal RNA [K01979]
  138141111: large subunit 28S/25S ribosomal RNA [K01982]
  138140656: 5.8S ribosomal RNA [K01986]
  138140659: 5.8S ribosomal RNA [K01986]
  mRpL1 (138136810): large subunit ribosomal protein L1 [K02863]
  mRpL10 (138131566): large subunit ribosomal protein L10 [K02864]
  RpL10Ab (138133187): large subunit ribosomal protein L10Ae [K02865]
  RpL10 (138126936): large subunit ribosomal protein L10e [K02866]
  mRpL11 (138124240): large subunit ribosomal protein L11 [K02867]
  RpL11 (138138190): large subunit ribosomal protein L11e [K02868]
  RpL12 (138124015): large subunit ribosomal protein L12e [K02870]
  RpL13A (138130230): large subunit ribosomal protein L13Ae [K02872]
  138131964: large subunit ribosomal protein L13e [K02873]
  RpL13 (138139845): large subunit ribosomal protein L13e [K02873]
  mRpL14 (138133512): large subunit ribosomal protein L14 [K02874]
  RpL14 (138127707): large subunit ribosomal protein L14e [K02875]
  mRpL15 (138132320): large subunit ribosomal protein L15 [K02876]
  RpL15 (138136544): large subunit ribosomal protein L15e [K02877]
  mRpL16 (138125508): large subunit ribosomal protein L16 [K02878]
  mRpL17 (138132503): large subunit ribosomal protein L17 [K02879]
  mRpL18 (138129934): large subunit ribosomal protein L18 [K02881]
  RpL18A (138134834): large subunit ribosomal protein L18Ae [K02882]
  RpL18 (138141143): large subunit ribosomal protein L18e [K02883]
  RpL19 (138132228): large subunit ribosomal protein L19e [K02885]
  mRpL2 (138134592): large subunit ribosomal protein L2 [K02886]
  mRpL20 (138130918): large subunit ribosomal protein L20 [K02887]
  mRpL21 (138134247): large subunit ribosomal protein L21 [K02888]
  RpL21 (138132895): large subunit ribosomal protein L21e [K02889]
  mRpL22 (138133095): large subunit ribosomal protein L22 [K02890]
  138129193: large subunit ribosomal protein L22e [K02891]
  mRpL23 (138134250): large subunit ribosomal protein L23 [K02892]
  RpL23A (138127199): large subunit ribosomal protein L23Ae [K02893]
  RpL23 (138123588): large subunit ribosomal protein L23e [K02894]
  mRpL24 (138122974): large subunit ribosomal protein L24 [K02895]
  RpL24-like (138130888): large subunit ribosomal protein L24e [K02896]
  RpL24 (138135542): large subunit ribosomal protein L24e [K02896]
  RpL26 (138136564): large subunit ribosomal protein L26e [K02898]
  mRpL27 (138128434): large subunit ribosomal protein L27 [K02899]
  RpL27A (138132405): large subunit ribosomal protein L27Ae [K02900]
  RpL27 (138125451): large subunit ribosomal protein L27e [K02901]
  mRpL28 (138132451): large subunit ribosomal protein L28 [K02902]
  RpL28 (138135585): large subunit ribosomal protein L28e [K02903]
  RpL29 (138124970): large subunit ribosomal protein L29e [K02905]
  mRpL3 (138130146): large subunit ribosomal protein L3 [K02906]
  mRpL30 (138136415): large subunit ribosomal protein L30 [K02907]
  RpL30 (138136352): large subunit ribosomal protein L30e [K02908]
  RpL31 (138133418): large subunit ribosomal protein L31e [K02910]
  mRpL32 (138134416): large subunit ribosomal protein L32 [K02911]
  RpL32 (138127924): large subunit ribosomal protein L32e [K02912]
  mRpL33 (138135168): large subunit ribosomal protein L33 [K02913]
  mRpL34 (138129248): large subunit ribosomal protein L34 [K02914]
  138138212: large subunit ribosomal protein L34e [K02915]
  mRpL35 (138125460): large subunit ribosomal protein L35 [K02916]
  RpL35A (138131619): large subunit ribosomal protein L35Ae [K02917]
  RpL35 (138131872): large subunit ribosomal protein L35e [K02918]
  RpL36 (138122128): large subunit ribosomal protein L36e [K02920]
  RpL37A (138138830): large subunit ribosomal protein L37Ae [K02921]
  RpL37a (138126035): large subunit ribosomal protein L37e [K02922]
  RpL38 (138138703): large subunit ribosomal protein L38e [K02923]
  RpL39 (138134194): large subunit ribosomal protein L39e [K02924]
  RpL3 (138137957): large subunit ribosomal protein L3e [K02925]
  RpL40 (138133464): ubiquitin-large subunit ribosomal protein L40e [K02927]
  RpL36A (138133394): large subunit ribosomal protein L44e [K02929]
  RpL4 (138132196): large subunit ribosomal protein L4e [K02930]
  RpL6 (138129610): large subunit ribosomal protein L6e [K02934]
  mRpL12 (138137870): large subunit ribosomal protein L7/L12 [K02935]
  RpL7A (138136349): large subunit ribosomal protein L7Ae [K02936]
  RpL7 (138127431): large subunit ribosomal protein L7e [K02937]
  RpL8 (138132273): large subunit ribosomal protein L8e [K02938]
  mRpL9 (138123571): large subunit ribosomal protein L9 [K02939]
  RpL9 (138134036): large subunit ribosomal protein L9e [K02940]
  RpLP0 (138131688): large subunit ribosomal protein LP0 [K02941]
  RpLP1 (138131401): large subunit ribosomal protein LP1 [K02942]
  RpLP2 (138129754): large subunit ribosomal protein LP2 [K02943]
  138132457: small subunit ribosomal protein S10e [K02947]
  mRpS11 (138122725): small subunit ribosomal protein S11 [K02948]
  RpS11 (138124891): small subunit ribosomal protein S11e [K02949]
  tko (138133065): small subunit ribosomal protein S12 [K02950]
  RpS12 (138124365): small subunit ribosomal protein S12e [K02951]
  RpS13 (138134536): small subunit ribosomal protein S13e [K02953]
  mRpS14 (138131398): small subunit ribosomal protein S14 [K02954]
  138136952: small subunit ribosomal protein S14e [K02955]
  bonsai (138131641): small subunit ribosomal protein S15 [K02956]
  138126326: small subunit ribosomal protein S15Ae [K02957]
  RpS15 (138134862): small subunit ribosomal protein S15e [K02958]
  mRpS16 (138123360): small subunit ribosomal protein S16 [K02959]
  RpS16 (138135341): small subunit ribosomal protein S16e [K02960]
  mRpS17 (138124504): small subunit ribosomal protein S17 [K02961]
  RpS17 (138124803): small subunit ribosomal protein S17e [K02962]
  mRpS18A (138124016): small subunit ribosomal protein S18 [K02963]
  mRpS18C (138127261): small subunit ribosomal protein S18 [K02963]
  RpS18 (138130868): small subunit ribosomal protein S18e [K02964]
  138134249: small subunit ribosomal protein S19e [K02966]
  mRpS2 (138131128): small subunit ribosomal protein S2 [K02967]
  RpS20 (138138950): small subunit ribosomal protein S20e [K02969]
  mRpS21 (138138390): small subunit ribosomal protein S21 [K02970]
  RpS21 (138127344): small subunit ribosomal protein S21e [K02971]
  RpS23 (138135654): small subunit ribosomal protein S23e [K02973]
  RpS24 (138122448): small subunit ribosomal protein S24e [K02974]
  RpS26 (138137657): small subunit ribosomal protein S26e [K02976]
  RpS27A (138135193): ubiquitin-small subunit ribosomal protein S27Ae [K02977]
  RpS27 (138127669): small subunit ribosomal protein S27e [K02978]
  RpS28b (138122223): small subunit ribosomal protein S28e [K02979]
  RpS29 (138124692): small subunit ribosomal protein S29e [K02980]
  RpS2 (138133824): small subunit ribosomal protein S2e [K02981]
  RpS30 (138134994): small subunit ribosomal protein S30e [K02983]
  RpS3A (138127919): small subunit ribosomal protein S3Ae [K02984]
  RpS3 (138133285): small subunit ribosomal protein S3e [K02985]
  RpS4 (138132224): small subunit ribosomal protein S4e [K02987]
  mRpS5 (138123604): small subunit ribosomal protein S5 [K02988]
  138125334: small subunit ribosomal protein S5e [K02989]
  mRpS6 (138129643): small subunit ribosomal protein S6 [K02990]
  mRpS7 (138138792): small subunit ribosomal protein S7 [K02992]
  RpS7 (138124059): small subunit ribosomal protein S7e [K02993]
  RpS8 (138131235): small subunit ribosomal protein S8e [K02995]
  mRpS9 (138129611): small subunit ribosomal protein S9 [K02996]
  RpS9 (138138927): small subunit ribosomal protein S9e [K02997]
  sta (138138027): small subunit ribosomal protein SAe [K02998]
  Rack1 (138138183): guanine nucleotide-binding protein subunit beta-2-like 1 protein [K14753]
  138137652: peptidyl-tRNA hydrolase ICT1 (large subunit ribosomal protein L58) [K15033; EC 3.1.1.29]
  138127369: aurora kinase A-interacting protein (small subunit ribosomal protein S38) [K16830]
  mRpS22 (138130911): small subunit ribosomal protein S22 [K17401]
  138137956: small subunit ribosomal protein S23 [K17402]
  mRpS23 (138137968): small subunit ribosomal protein S23 [K17402]
  mRpS24 (138136637): small subunit ribosomal protein S24 [K17403]
  mRpS25 (138130231): small subunit ribosomal protein S25 [K17404]
  mRpS26 (138130879): small subunit ribosomal protein S26 [K17405]
  138133090: small subunit ribosomal protein S27 [K17406]
  mRpS28 (138124054): small subunit ribosomal protein S28 [K17407]
  mRpS29 (138134849): small subunit ribosomal protein S29 [K17408]
  mRpS30 (138134451): small subunit ribosomal protein S30 [K17409]
  mRpS31 (138136741): small subunit ribosomal protein S31 [K17410]
  mRpS33 (138138902): small subunit ribosomal protein S33 [K17411]
  mRpS34 (138124953): small subunit ribosomal protein S34 [K17412]
  mRpS35 (138141130): small subunit ribosomal protein S35 [K17413]
  mRpL37 (138123697): large subunit ribosomal protein L37 [K17418]
  mRpL38 (138122281): large subunit ribosomal protein L38 [K17419]
  mRpL39 (138123787): large subunit ribosomal protein L39 [K17420]
  mRpL41 (138133703): large subunit ribosomal protein L41 [K17422]
  mRpL42 (138140335): large subunit ribosomal protein L42 [K17423]
  mRpL43 (138135780): large subunit ribosomal protein L43 [K17424]
  mRpL44 (138129846): large subunit ribosomal protein L44 [K17425; EC 3.1.26.-]
  mRpL46 (138135437): large subunit ribosomal protein L46 [K17427]
  mRpL47 (138131802): large subunit ribosomal protein L47 [K17428]
  mRpL48 (138132793): large subunit ribosomal protein L48 [K17429]
  mRpL49 (138132890): large subunit ribosomal protein L49 [K17430]
  mRpL50 (138138064): large subunit ribosomal protein L50 [K17431]
  mRpL51 (138134477): large subunit ribosomal protein L51 [K17432]
  mRpL52 (138134664): large subunit ribosomal protein L52 [K17433]
  mRpL54 (138135374): large subunit ribosomal protein L54 [K17435]
  mRpL55 (138126716): large subunit ribosomal protein L55 [K17436]
  138136056: pentatricopeptide repeat domain-containing protein 3 (small subunit ribosomal protein S39) [K17659]

Name of this pathway: Ribosome - Tenebrio molitor (yellow mealworm)
KEGG pathway tmol03010
Class: Genetic Information Processing > Translation
